A KEGG organism pathway
Organism: Sporanaerobacter sp. UW_FK_SPOR1_1 (Prokaryotes > Bacteria > other Bacillota > Sporanaerobacter)
Derived from the reference map by orthology, which does not show that the pathway is active here.
Only part of this genome's gene assignments is listed here.

Reaction sequence 1
(1) L-Serine => O-Acetyl-L-serine. L-Serine + Acetyl-CoA <=> O-Acetyl-L-serine + CoA (R00586, EC 2.3.1.30). Catalysed by serine O-acetyltransferase: cysE (ACFWUA_06850).
(2) O-Acetyl-L-serine + Hydrogen sulfide => L-Cysteine. O-Acetyl-L-serine + Hydrogen sulfide <=> L-Cysteine + Acetate (R00897, EC 2.5.1.47). Catalysed by cysteine synthase: cysK (ACFWUA_09560).

Further reactions
- 3'-Phosphoadenylyl sulfate => Adenylyl sulfate. 3'-Phosphoadenylyl sulfate + H2O <=> Adenylyl sulfate + Orthophosphate (R00508, EC 3.1.3.7). Catalysed by bifunctional oligoribonuclease and PAP phosphatase NrnA: recJ (ACFWUA_10585).

The pathway described above: Sulfur metabolism - Sporanaerobacter sp. UW_FK_SPOR1_1
KEGG pathway spok00920
Class: Metabolism > Energy metabolism

Modules complete in this genome
- Cysteine biosynthesis, serine => cysteine (M00021)
